Allantoin Degradation (Anaerobic) (PW495608)

Organism: Escherichia coli (strain ATCC 8739 / DSM 1576 / Crooks)
Category: Metabolic
Propagated by homology from PW002050

Description:
Allantoin can be degraded in anaerobic conditions. The first step involves allantoin being degraded by an allantoinase resulting in an allantoate. This compound in turn is metabolized by reacting with water and 2 hydrogen ions through an allantoate amidohydrolase resulting in the release of a carbon dioxide, ammonium and an S-ureidoglycine. The latter compund is further degrades through a S-ureidoglycine aminohydrolase resulting in the release of an ammonium and an S-ureidoglycolate. S-ureidoglycolate can be metabolized into oxalurate by two different reactions. The first reactions involves a NAD driven ureidoglycolate dehydrogenase resulting in the release of a hydrogen ion , an NADH and a oxalurate. On the other hand S-ureidoglycolate can react with NADP resulting in the release of an NADPH, a hydroge ion and an oxalurate. It is hypothesized that oxalurate can interact with a phosphate and release a a carbamoyl phosphate and an oxamate. The carbamoyl phosphate can be further degraded by reacting with an ADP, and a hydrogen ion through a carbamate kinase resulting in the release of an ammonium , ATP and carbon dioxide

Compounds and other labels in the diagram:
(S)-(+)-allantoin; (S)-Ureidoglycolic acid; Adenosine diphosphate; Adenosine triphosphate; Allantoic acid; Ammonium; Carbamoyl phosphate; Carbon dioxide; Hydrogen Ion; NAD; NADH; NAD  H+; NADP; NADPH; Oxalureate; Oxamate; Phosphate; S-ureidoglycine; Water